Carbohydrate-active enzymes of one genome, by CAZy family (locus or protein name [GenBank protein]).
Glycoside Hydrolases (GH) in 15 proteins; GlycosylTransferases (GT) in 20 proteins; Carbohydrate-Binding Modules (CBM) in 1 proteins

GH20
  K2W83_02305 [QYU53484.1]
  K2W83_04290 [QYU52580.1]
GH25
  K2W83_02255 [QYU53475.1]
  K2W83_00535 [QYU53167.1]
  K2W83_07010 [QYU53037.1]
  K2W83_06760 [QYU52995.1]
  K2W83_04950 [QYU52677.1]
GH32
  K2W83_00710 [QYU53201.1]
GH70
  K2W83_06625 (fragment) [QYU52975.1]
  K2W83_06180 [QYU52892.1]
  K2W83_02365 [QYU53491.1]
GH70+GH70
  K2W83_06185 [QYU52893.1]
GH73
  K2W83_05045 [QYU53714.1]
  K2W83_02180 [QYU53462.1]
  K2W83_01025 [QYU53264.1]
GT2
  K2W83_06230 [QYU52902.1]
  K2W83_00320 [QYU53130.1]
  K2W83_04120 [QYU52547.1]
  K2W83_04880 [QYU52665.1]
  K2W83_00510 [QYU53162.1]
  K2W83_01370 [QYU53326.1]
GT4
  K2W83_04820 [QYU52655.1]
  K2W83_06235 [QYU52903.1]
  K2W83_04825 [QYU52656.1]
  K2W83_01150 [QYU53287.1]
  K2W83_01155 [QYU53288.1]
GT14
  K2W83_06220 [QYU52900.1]
  K2W83_06225 [QYU52901.1]
GT26
  K2W83_01705 [QYU53379.1]
GT28
  K2W83_04565 (MurG) [QYU52632.1]
GT51
  K2W83_03400 [QYU52412.1]
  K2W83_03065 [QYU53611.1]
GT119
  K2W83_04415 [QYU52604.1]
  K2W83_02505 [QYU53518.1]
GT125
  K2W83_06215 [QYU52899.1]
CBM50
  K2W83_01050 [QYU53267.1]

The entry described above is Apilactobacillus kunkeei DSMZ 12361.